A KEGG organism pathway
Organism: Polymorphobacter sp. PAMC 29334 (Prokaryotes > Bacteria > Alphaproteobacteria > Polymorphobacter)
Genes are placed on KEGG's reference pathway by orthology. The organism may not use every step.
Only part of this genome's gene assignments is listed here.

Reactions
* Succinate semialdehyde => Succinate. Succinate semialdehyde + NAD+ + H2O <=> Succinate + NADH + H+ (R00713, EC 1.2.1.16). Catalysed by succinate-semialdehyde dehydrogenase / glutarate-semialdehyde dehydrogenase: KZX46_01350.
* Succinate semialdehyde => Succinate. Succinate semialdehyde + NADP+ + H2O <=> Succinate + NADPH + H+ (R00714, EC 1.2.1.16, 1.2.1.79). Catalysed by succinate-semialdehyde dehydrogenase / glutarate-semialdehyde dehydrogenase: KZX46_01350.
* L-Glutamate <=> Ammonia + 2-Oxoglutarate. L-Glutamate + NAD+ + H2O <=> 2-Oxoglutarate + Ammonia + NADH + H+ (R00243, EC 1.4.1.2). Catalysed by glutamate dehydrogenase: KZX46_20810.
* L-Glutamate <=> Ammonia + 2-Oxoglutarate. L-Glutamate + NADP+ + H2O <=> 2-Oxoglutarate + Ammonia + NADPH + H+ (R00248, EC 1.4.1.13). Catalysed by glutamate synthase (NADPH) large chain: gltB (KZX46_12345); glutamate synthase (NADPH) small chain: KZX46_12325.
* L-Glutamine + 2-Oxoglutarate => L-Glutamate. 2 L-Glutamate + NADP+ <=> L-Glutamine + 2-Oxoglutarate + NADPH + H+ (R00114, EC 1.4.1.13). Catalysed by glutamate synthase (NADPH) large chain: gltB; glutamate synthase (NADPH) small chain: KZX46_12325.
* L-Glutamate => L-Glutamine. ATP + L-Glutamate + Ammonia <=> ADP + Orthophosphate + L-Glutamine (R00253, EC 6.3.1.2). Catalysed by glutamine synthetase: glnA (KZX46_11600), KZX46_17935.
* L-Glutamine => Ammonia + L-Glutamate. L-Glutamine + H2O <=> L-Glutamate + Ammonia (R00256, EC 3.5.1.2, 6.3.5.5). Catalysed by carbamoyl-phosphate synthase large subunit: carB (KZX46_15865); carbamoyl-phosphate synthase small subunit: carA (KZX46_15880); phosphoribosylformylglycinamidine synthase subunit PurQ / glutaminase: purQ (KZX46_20090).
* L-Glutamine => Carbamoyl phosphate. 2 ATP + L-Glutamine + HCO3- + H2O <=> 2 ADP + Orthophosphate + L-Glutamate + Carbamoyl phosphate (R00575, EC 6.3.5.5). Catalysed by carbamoyl-phosphate synthase large subunit: carB; carbamoyl-phosphate synthase small subunit: carA.
* L-Glutamine => D-Glucosamine 6-phosphate. L-Glutamine + D-Fructose 6-phosphate <=> L-Glutamate + D-Glucosamine 6-phosphate (R00768, EC 2.6.1.16). Catalysed by glutamine---fructose-6-phosphate transaminase (isomerizing): KZX46_13765, glmS (KZX46_16445).
* L-Glutamine => 5-Phosphoribosylamine. 5-Phosphoribosylamine + Diphosphate + L-Glutamate <=> L-Glutamine + 5-Phospho-alpha-D-ribose 1-diphosphate + H2O (R01072, EC 2.4.2.14). Catalysed by amidophosphoribosyltransferase: purF (KZX46_11290).
* (S)-1-Pyrroline-5-carboxylate <=> L-Glutamate. (S)-1-Pyrroline-5-carboxylate + NAD+ + 2 H2O <=> L-Glutamate + NADH + H+ (R00707, EC 1.2.1.88). Catalysed by RHH-type transcriptional regulator, proline utilization regulon repressor / proline dehydrogenase / delta 1-pyrroline-5-carboxylate dehydrogenase: putA (KZX46_04245).
* (S)-1-Pyrroline-5-carboxylate <=> L-Glutamate. (S)-1-Pyrroline-5-carboxylate + NADP+ + 2 H2O <=> L-Glutamate + NADPH + H+ (R00708, EC 1.2.1.88). Catalysed by RHH-type transcriptional regulator, proline utilization regulon repressor / proline dehydrogenase / delta 1-pyrroline-5-carboxylate dehydrogenase: putA.
* Pyruvate => L-Alanine. L-Alanine + NAD+ + H2O <=> Pyruvate + Ammonia + NADH + H+ (R00396, EC 1.4.1.1). Catalysed by alanine dehydrogenase: ald (KZX46_04970).
* L-Aspartate <=> Oxaloacetate. L-Aspartate + 2-Oxoglutarate <=> Oxaloacetate + L-Glutamate (R00355, EC 2.6.1.1). Catalysed by aspartate aminotransferase: KZX46_12405.
* L-Aspartate => Oxaloacetate. L-Aspartate + H2O + Oxygen <=> Oxaloacetate + Ammonia + Hydrogen peroxide (R00357, EC 1.4.3.16). Catalysed by L-aspartate oxidase: nadB (KZX46_09910).
* L-Asparagine => L-Aspartate. L-Asparagine + H2O <=> L-Aspartate + Ammonia (R00485, EC 3.5.1.1). Catalysed by L-asparaginase / beta-aspartyl-peptidase: KZX46_11245.
* L-Aspartate => N6-(1,2-Dicarboxyethyl)-AMP. GTP + IMP + L-Aspartate <=> GDP + Orthophosphate + N6-(1,2-Dicarboxyethyl)-AMP (R01135, EC 6.3.4.4). Catalysed by adenylosuccinate synthase: KZX46_17060.
* N6-(1,2-Dicarboxyethyl)-AMP => Fumarate. N6-(1,2-Dicarboxyethyl)-AMP <=> Fumarate + AMP (R01083, EC 4.3.2.2). Catalysed by adenylosuccinate lyase: purB (KZX46_08260).
* N-(L-Arginino)succinate => Fumarate. N-(L-Arginino)succinate <=> Fumarate + L-Arginine (R01086, EC 4.3.2.1). Catalysed by argininosuccinate lyase: argH (KZX46_08305).

The pathway described above: Alanine, aspartate and glutamate metabolism - Polymorphobacter sp. PAMC 29334
KEGG pathway poq00250
Class: Metabolism > Amino acid metabolism
